# GnRH secretion - Bison bison bison (American bison)
KEGG pathway bbis04929
Organism: Bison bison bison (American bison) (Eukaryotes > Animals > Mammals > Artiodactyla)
Genes are placed on KEGG's reference pathway by orthology. The organism may not use every step.
Class: Organismal Systems > Endocrine system

[Interactions and regulation (reference wiring, genes placed by orthology)]
  CACNA1G/CACNA1I is linked to TRPC1/TRPC4 (relation type not given).
  GABBR2/GABBR1 is linked to KCNJ11 group (KCNJ11, KCNJ3, KCNJ6, KCNJ9, KCNJ5) (relation type not given).
  KISS1R is linked to GNAQ/GNA11, PIK3R3 group (PIK3R3, PIK3R1, PIK3CD, PIK3CA, PIK3CB, 104992716 [PIK3R1_2_3]) and ARRB1 (relation type not given).
  GNAQ/GNA11 is linked to PLCB4 group (PLCB4, PLCB1, PLCB3, PLCB2) (relation type not given).
  PLCB4 group is linked to Diacylglycerol and D-myo-Inositol 1,4,5-trisphosphate (relation type not given).
  Diacylglycerol is linked to PRKCA/PRKCB/PRKCG, TRPC1/TRPC4 and KCNJ11 group (relation type not given).
  PRKCA/PRKCB/PRKCG is linked to HRAS/KRAS/NRAS and KCNN1 group (KCNN1, KCNN3, KCNN4, 104989318 [KCNN2]) (relation type not given).
  HRAS/KRAS/NRAS is linked to RAF1 (relation type not given).
  RAF1 is linked to MAP2K1/MAP2K2 (relation type not given).
  MAP2K1/MAP2K2 is linked to MAPK3/104995620 [ERK] (relation type not given).
  MAPK3/104995620 [ERK] is linked to GNRH2P/GNRH1 (relation type not given).
  D-myo-Inositol 1,4,5-trisphosphate is linked to ITPR1/ITPR2/ITPR3 (relation type not given).
  ITPR1/ITPR2/ITPR3 is linked to Calcium cation (relation type not given).
  Calcium cation is linked to PRKCA/PRKCB/PRKCG (relation type not given).
  ARRB1 is linked to MAPK3/104995620 [ERK] (relation type not given).
  PIK3R3 group is linked to AKT2 group (AKT2, 104986245 [AKT], 104989637 [AKT], 105003597 [AKT]) (relation type not given).
  AKT2 group is linked to GNRH2P/GNRH1 (relation type not given).
  Estradiol-17beta is linked to ESR2 and GPER1 (relation type not given).
  ESR2 is linked to CACNA1G and CACNA1I (relation type not given).

[Genes]
  PIK3CD (104996058): phosphatidylinositol 4,5-bisphosphate 3-kinase catalytic subunit delta isoform [K00922; EC 2.7.1.153]
  PIK3CA (104999978): phosphatidylinositol 4,5-bisphosphate 3-kinase catalytic subunit alpha isoform [K00922; EC 2.7.1.153]
  PIK3CB (105001799): phosphatidylinositol 4,5-bisphosphate 3-kinase catalytic subunit beta isoform [K00922; EC 2.7.1.153]
  104992716: phosphoinositide-3-kinase regulatory subunit alpha/beta/delta [K02649]
  PIK3R3 (104994333): phosphatidylinositol 3-kinase regulatory subunit gamma isoform X1 [K02649]
  PIK3R1 (104998445): phosphatidylinositol 3-kinase regulatory subunit alpha isoform X1 [K02649]
  PRKCA (105000525): protein kinase C alpha type [K02677; EC 2.7.11.13]
  HRAS (105003692): GTPase HRas [K02833]
  GPER1 (104998621): G-protein coupled estrogen receptor 1 [K04246]
  RAF1 (105004742): RAF proto-oncogene serine/threonine-protein kinase [K04366; EC 2.7.11.1]
  MAP2K1 (104984678): dual specificity mitogen-activated protein kinase kinase 1 isoform X1 [K04368; EC 2.7.12.2]
  MAP2K2 (104979900): dual specificity mitogen-activated protein kinase kinase 2 [K04369; EC 2.7.12.2]
  MAPK3 (104986748): mitogen-activated protein kinase 3 [K04371; EC 2.7.11.24]
  104995620: mitogen-activated protein kinase 1 [K04371; EC 2.7.11.24]
  ARRB1 (104994107): beta-arrestin-1 isoform X1 [K04439]
  104986245: RAC-gamma serine/threonine-protein kinase-like [K04456; EC 2.7.11.1]
  104989637: RAC-alpha serine/threonine-protein kinase-like [K04456; EC 2.7.11.1]
  AKT2 (104995356): RAC-beta serine/threonine-protein kinase [K04456; EC 2.7.11.1]
  105003597: RAC-gamma serine/threonine-protein kinase [K04456; EC 2.7.11.1]
  GABBR2 (104993686): gamma-aminobutyric acid type B receptor subunit 2 [K04615]
  GABBR1 (104998682): gamma-aminobutyric acid type B receptor subunit 1 isoform X1 [K04615]
  GNAQ (104996774): guanine nucleotide-binding protein G(q) subunit alpha isoform X1 [K04634]
  GNA11 (104979885): guanine nucleotide-binding protein subunit alpha-11 [K04635]
  CACNA1C (104992358): voltage-dependent L-type calcium channel subunit alpha-1C [K04850]
  CACNA1D (104997112): voltage-dependent L-type calcium channel subunit alpha-1D isoform X1 [K04851]
  CACNA1G (104990628): voltage-dependent T-type calcium channel subunit alpha-1G isoform X1 [K04854]
  CACNA1I (104984129): voltage-dependent T-type calcium channel subunit alpha-1I [K04856]
  CACNA1S (104981877): LOW QUALITY PROTEIN: voltage-dependent L-type calcium channel subunit alpha-1S [K04857]
  KCNN1 (104992714): potassium intermediate/small conductance calcium-activated channel subfamily N member 1 [K04942]
  104989318: LOW QUALITY PROTEIN: small conductance calcium-activated potassium channel protein 2-like [K04943]
  KCNN3 (104987428): potassium intermediate/small conductance calcium-activated channel subfamily N member 3 [K04944]
  KCNN4 (104997659): potassium intermediate/small conductance calcium-activated channel subfamily N member 4 [K04945]
  HCN1 (105001063): hyperpolarization activated cyclic nucleotide-gated potassium channel 1 [K04954]
  HCN2 (104991962): hyperpolarization activated cyclic nucleotide-gated potassium channel 2 [K04955]
  HCN3 (104987401): hyperpolarization activated cyclic nucleotide-gated potassium channel 3 [K04956]
  ITPR1 (104991589): inositol 1,4,5-trisphosphate receptor type 1 [K04958]
  ITPR2 (105000232): inositol 1,4,5-trisphosphate receptor type 2 [K04959]
  ITPR3 (104995001): LOW QUALITY PROTEIN: inositol 1,4,5-trisphosphate receptor type 3 [K04960]
  TRPC1 (105001769): short transient receptor potential channel 1 isoform X1 [K04964]
  TRPC4 (104985456): transient receptor potential cation channel subfamily C member 4 [K04967]
  KCNJ3 (104988635): G protein-activated inward rectifier potassium channel 1 [K04997]
  KCNJ5 (104992012): G protein-activated inward rectifier potassium channel 4 [K04999]
  KCNJ6 (104984881): G protein-activated inward rectifier potassium channel 2 [K05000]
  KCNJ9 (104993623): G protein-activated inward rectifier potassium channel 3 [K05002]
  KCNJ11 (104981431): potassium inwardly-rectifying channel subfamily J member 11 [K05004]
  GNRH2P (104986175): progonadoliberin-2 [K05252]
  GNRH1 (104988733): progonadoliberin-1 [K05252]
  PLCB4 (104984484): 1-phosphatidylinositol 4,5-bisphosphate phosphodiesterase beta-4 isoform X1 [K05858; EC 3.1.4.11]
  PLCB1 (104984486): 1-phosphatidylinositol 4,5-bisphosphate phosphodiesterase beta-1 [K05858; EC 3.1.4.11]
  PLCB3 (104987189): 1-phosphatidylinositol 4,5-bisphosphate phosphodiesterase beta-3 isoform X1 [K05858; EC 3.1.4.11]
  PLCB2 (104994462): 1-phosphatidylinositol 4,5-bisphosphate phosphodiesterase beta-2 [K05858; EC 3.1.4.11]
  SPP1 (105003180): osteopontin [K06250]
  KRAS (105000225): GTPase KRas isoform X1 [K07827]
  NRAS (104981582): GTPase NRas [K07828]
  KISS1R (104991957): kiSS-1 receptor [K08374]
  104995636: lutropin subunit beta [K08521]
  CGA (104984761): glycoprotein hormones alpha chain [K08522]
  ESR2 (104993489): estrogen receptor beta [K08551]
  PRKCB (104986737): protein kinase C beta type [K19662; EC 2.7.11.13]
  PRKCG (105000236): protein kinase C gamma type [K19663; EC 2.7.11.13]
